EMBL GEMs Cardinium endosymbiont cBtQ1 of Bemisia tabaci: Nucleotide Metabolism
Organism: Cardinium endosymbiont cBtQ1 of Bemisia tabaci
4 reactions and 3 genes.
The model file names no subsystems; reactions are grouped by the subsystem or pathway that their identifiers have in BiGG, VMH, KEGG or MetaCyc, so a group may be only a fragment of its pathway.

- AMP + Inorganic triphosphate ⇌ ADP + Diphosphate in the cytosol. Adenylate kinase (Inorganic triphosphate) (EC 2.7.4.3), encoded by WP_034577262.1.
- CMP + H+ + H2O → Ammonium + UMP in the cytosol. CMP deaminase (EC 3.5.4.12), encoded by WP_084303093.1.
- ATP + Ammonium + UTP → ADP + CTP + 2 H+ + Phosphate in the cytosol. CTP synthase  NH3 (EC 6.3.4.2), no gene assigned.
- H+ + H2O + 5-Methylcytosine ⇌ Ammonium + Thymine in the cytosol. 5-Methylcytosine aminohydrolase (EC 3.5.4.1), encoded by WP_034576932.1.